Organism: Lachancea meyersii CBS 8951. Proteins placed by automatic annotation (unreviewed entries).

Member: very-long-chain (3R)-3-hydroxyacyl-CoA dehydratase (EC 4.2.1.134). Genes: LAME_0A05600G (A0A1G4IPV4)
  a very-long-chain (3R)-3-hydroxyacyl-CoA = a very-long-chain (2E)-enoyl-CoA + H2O [RHEA:45812]
Member: very-long-chain 3-oxoacyl-CoA reductase (EC 1.1.1.330). Genes: LAME_0H08438G (A0A1G4KF62)
  a very-long-chain (3R)-3-hydroxyacyl-CoA + NADP(+) = a very-long-chain 3-oxoacyl-CoA + NADPH + H(+) [RHEA:48680]

Pathway: fatty acid biosynthesis (lipid metabolism) in Lachancea meyersii CBS 8951.
